Organism: Gillisella taibaishanensis. Proteins placed by automatic annotation (unreviewed entries).

Sub-pathway: (S)-dihydroorotate from bicarbonate
Step 1 of 3: carbamoyl-phosphate synthase (glutamine-hydrolyzing) (EC 6.3.5.5); glutaminase (EC 3.5.1.2). Genes: carA (BJF91_19400, A0A1Q9A3S0)
  hydrogencarbonate + L-glutamine + 2 ATP + H2O = carbamoyl phosphate + L-glutamate + 2 ADP + phosphate + 2 H(+) [RHEA:18633]
  L-glutamine + H2O = L-glutamate + NH4(+) [RHEA:15889]
Step 1 of 3: carbamoyl-phosphate synthase (glutamine-hydrolyzing) (EC 6.3.5.5); carbamoyl-phosphate synthase (ammonia) (EC 6.3.4.16). Genes: carB (BJF91_19435, A0A1Q9A3Y2)
  hydrogencarbonate + L-glutamine + 2 ATP + H2O = carbamoyl phosphate + L-glutamate + 2 ADP + phosphate + 2 H(+) [RHEA:18633]
  hydrogencarbonate + NH4(+) + 2 ATP = carbamoyl phosphate + 2 ADP + phosphate + 2 H(+) [RHEA:18029]
Step 2 of 3: aspartate carbamoyltransferase (EC 2.1.3.2). Genes: pyrB (BJF91_03205, A0A1Q8ZYM9)
  carbamoyl phosphate + L-aspartate = N-carbamoyl-L-aspartate + phosphate + H(+) [RHEA:20013]
Step 3 of 3: dihydroorotase (EC 3.5.2.3). Genes: pyrC (BJF91_07255, A0A1Q9A8X5)
  (S)-dihydroorotate + H2O = N-carbamoyl-L-aspartate + H(+) [RHEA:24296]

Sub-pathway: orotate from (S)-dihydroorotate (quinone route)
Step 1 of 1: dihydroorotate dehydrogenase (quinone) (EC 1.3.5.2). Genes: pyrD (BJF91_07540, A0A1Q9A929)
  (S)-dihydroorotate + a quinone = orotate + a quinol [RHEA:30187]

Sub-pathway: UMP from orotate
Step 1 of 2: orotate phosphoribosyltransferase (EC 2.4.2.10). Genes: pyrE (BJF91_07245, A0A1Q9A986)
  orotidine 5'-phosphate + diphosphate = orotate + 5-phospho-alpha-D-ribose 1-diphosphate [RHEA:10380]
Step 2 of 2: orotidine-5'-phosphate decarboxylase (EC 4.1.1.23). Genes: BJF91_03045 (A0A1Q8ZYQ5), pyrF (BJF91_06660, A0A1Q9A8K0)
  orotidine 5'-phosphate + H(+) = UMP + CO2 [RHEA:11596]

Pathway: UMP biosynthesis via de novo pathway (pyrimidine metabolism) in Gillisella taibaishanensis.
